Pathway: Oxidative phosphorylation - Agrilutibacter solisilvae
KEGG pathway lsf00190
Organism: Agrilutibacter solisilvae (Prokaryotes > Bacteria > other Gammaproteobacteria > Agrilutibacter)
Genes are placed on KEGG's reference pathway by orthology. The organism may not use every step.
Only part of this genome's gene assignments is listed here.
Class: Metabolism > Energy metabolism

Reactions:
  Succinate + Quinone => Fumarate + Hydroquinone. Quinone + Succinate <=> Hydroquinone + Fumarate (R02164, EC 1.3.5.1). Catalysed by succinate dehydrogenase iron-sulfur subunit: I8J32_016075; succinate dehydrogenase cytochrome b subunit: sdhC (I8J32_016090); succinate dehydrogenase membrane anchor subunit: sdhD (I8J32_016085).
  Ubiquinone + NADH + H+ => Ubiquinol + NAD+. Ubiquinone + NADH + H+ + 4 H+ <=> Ubiquinol + NAD+ + 4 H+ (R11945, EC 7.1.1.2). Catalysed by NADH-quinone oxidoreductase subunit E: nuoE (I8J32_015500); NADH-quinone oxidoreductase subunit H: nuoH (I8J32_015485); NADH-quinone oxidoreductase subunit I: nuoI (I8J32_015480); NADH-quinone oxidoreductase subunit K: nuoK (I8J32_015470); NADH-quinone oxidoreductase subunit L: nuoL (I8J32_015465); NADH-quinone oxidoreductase subunit N: nuoN (I8J32_015455).

Other genes on the map:
  ccoN (I8J32_013010): cytochrome c oxidase cbb3-type subunit I [K00404; EC 7.1.1.9]
  ccoO (I8J32_013005): cytochrome c oxidase cbb3-type subunit II [K00405]
  ccoP (I8J32_012995): cytochrome c oxidase cbb3-type subunit III [K00406]
  petA (I8J32_016975): ubiquinol-cytochrome c reductase iron-sulfur subunit [K00411; EC 7.1.1.8]
  cydB (I8J32_005480): cytochrome bd ubiquinol oxidase subunit II [K00426; EC 7.1.1.7]
  ppa (I8J32_006535): inorganic pyrophosphatase [K01507; EC 3.6.1.1]
  atpB (I8J32_002550): F-type H+-transporting ATPase subunit a [K02108]
  atpE (I8J32_002545): F-type H+-transporting ATPase subunit c [K02110]
  atpA (I8J32_002530): F-type H+/Na+-transporting ATPase subunit alpha [K02111; EC 7.1.2.2, 7.2.2.1]
  atpD (I8J32_002520): F-type H+/Na+-transporting ATPase subunit beta [K02112; EC 7.1.2.2, 7.2.2.1]
  atpG (I8J32_002525): F-type H+-transporting ATPase subunit gamma [K02115]
  I8J32_003525: heme o synthase [K02257; EC 2.5.1.141]
  I8J32_003555: cytochrome c oxidase assembly protein [K02258]
  ctaD (I8J32_003560): cytochrome c oxidase subunit I [K02274; EC 7.1.1.9]
  coxB (I8J32_003565): cytochrome c oxidase subunit II [K02275; EC 7.1.1.9]
  ppk2 (I8J32_008310): polyphosphate kinase [K22468; EC 2.7.4.34]

Modules complete in this genome:
  Cytochrome c oxidase, cbb3-type (M00156)
  Succinate dehydrogenase, prokaryotes (M00149)
  Cytochrome bc1 complex respiratory unit (M00151)
  F-type ATPase, prokaryotes and chloroplasts (M00157)
